Organism: Clostridium sartagoforme AAU1. Proteins placed by automatic annotation (unreviewed entries).

Sub-pathway: adenosylcobalamin from cob(II)yrinate a,c-diamide
Step 5 of 7: adenosylcobinamide-phosphate guanylyltransferase (EC 2.7.7.62); adenosylcobinamide kinase (EC 2.7.1.156). Genes: A500_02626 (R9CEP6)
  adenosylcob(III)inamide phosphate + GTP + H(+) = adenosylcob(III)inamide-GDP + diphosphate [RHEA:22712]
  adenosylcob(III)inamide + GTP = adenosylcob(III)inamide phosphate + GDP + H(+) [RHEA:15765]
  adenosylcob(III)inamide + ATP = adenosylcob(III)inamide phosphate + ADP + H(+) [RHEA:15769]

Not placed at a step:
Member: threonine-phosphate decarboxylase (EC 4.1.1.81). Genes: A500_02596 (R9CFM5)
  O-phospho-L-threonine + H(+) = (R)-1-aminopropan-2-yl phosphate + CO2 [RHEA:11492]
Other members. Genes: A500_02611 (R9CEW5), cobQ (A500_02571, R9CFL8), cobD (A500_02601, R9CKW8)

Pathway: adenosylcobalamin biosynthesis (cofactor biosynthesis) in Clostridium sartagoforme AAU1.
